Gut microbiome atlas model msp_0595: alpha-Linolenic acid metabolism
Organism: Cryptobacterium sp. CAG:338 (metagenomic species pangenome msp_0595)
6 reactions.
The model file names no subsystems; reactions are grouped by the subsystem or pathway that their identifiers have in BiGG, VMH, KEGG or MetaCyc, so a group may be only a fragment of its pathway.

- H2O + trans-2-Enoyl-OPC8-CoA => 3-Hydroxy-OPC8-CoA in the cytosol. rxn07679 (EC 4.2.1.17, 4.2.1.74), no gene assigned.
- NADH + H+ + 3-Oxo-OPC8-CoA => NAD + 3-Hydroxy-OPC8-CoA in the cytosol. rxn07680 (EC 1.1.1.35, 1.1.1.211), no gene assigned.
- H2O + trans-2-Enoyl-OPC6-CoA => 3-Hydroxy-OPC6-CoA in the cytosol. rxn07683 (EC 4.2.1.17, 4.2.1.74), no gene assigned.
- NADH + H+ + 3-Oxo-OPC6-CoA => NAD + 3-Hydroxy-OPC6-CoA in the cytosol. rxn07684 (EC 1.1.1.35, 1.1.1.211), no gene assigned.
- H2O + trans-2-Enoyl-OPC4-CoA => 3-Hydroxy-OPC4-CoA in the cytosol. rxn07687 (EC 4.2.1.17, 4.2.1.74), no gene assigned.
- NADH + H+ + 3-Oxo-OPC4-CoA => NAD + 3-Hydroxy-OPC4-CoA in the cytosol. rxn07688 (EC 1.1.1.35, 1.1.1.211), no gene assigned.